N(7)-methylguanine-tRNA biosynthesis in Brucella pseudogrignonensis

Class: tRNA modification. Proteins placed by automatic annotation (unreviewed entries).

Member: tRNA (guanine(46)-N(7))-methyltransferase (EC 2.1.1.33). Genes: trmB (CEV34_1552, A0A256GL33)
  guanosine(46) in tRNA + S-adenosyl-L-methionine = N(7)-methylguanosine(46) in tRNA + S-adenosyl-L-homocysteine [RHEA:42708]
